RNA processing > pre-mRNA splicing > U1/U2/U4/U5-associated Sm accessory ribonucleoprotein complex > component Sm-E
Oryza sativa ssp. japonica, MapMan bin assignment (PLAZA 5.0)

Identifier: 16.2.2.5
Parent bin: RNA processing > pre-mRNA splicing > U1/U2/U4/U5-associated Sm accessory ribonucleoprotein complex

Genes assigned to this bin (2):
- LOC4328158 (uncharacterized LOC4328158)
- LOC4344666 (uncharacterized LOC4344666)
